Nitrate reduction (denitrification) in Rhizobium giardinii

Class: Nitrogen metabolism. Proteins placed by automatic annotation (unreviewed entries).

Sub-pathway: dinitrogen from nitrate
Step 2 of 4: nitrite reductase (NO-forming) (EC 1.7.2.1). Genes: GGD55_006262 (A0A7W8UHN1)
  nitric oxide + Fe(III)-[cytochrome c] + H2O = Fe(II)-[cytochrome c] + nitrite + 2 H(+) [RHEA:15233]
Step 4 of 4: nitrous-oxide reductase (EC 1.7.2.4). Genes: nosZ (GGD55_006305, A0A7W8XAM8)
  N2 + 2 Fe(III)-[cytochrome c] + H2O = nitrous oxide + 2 Fe(II)-[cytochrome c] + 2 H(+) [RHEA:43108]
